Organism: Capronia coronata CBS 617.96. Proteins placed by automatic annotation (unreviewed entries).

Member: molybdopterin synthase (EC 2.8.1.12). Genes: cnxH (A1O1_05887, W9XZ74)
  2 [molybdopterin-synthase sulfur-carrier protein]-C-terminal-Gly-aminoethanethioate + cyclic pyranopterin phosphate + H2O = molybdopterin + 2 [molybdopterin-synthase sulfur-carrier protein]-C-terminal Gly-Gly + 2 H(+) [RHEA:26333]
Member: molybdopterin molybdotransferase (EC 2.10.1.1); molybdopterin adenylyltransferase (EC 2.7.7.75). Genes: A1O1_08950 (W9Y821)
  adenylyl-molybdopterin + molybdate = Mo-molybdopterin + AMP + H(+) [RHEA:35047]
  molybdopterin + ATP + H(+) = adenylyl-molybdopterin + diphosphate [RHEA:31331]
Member: GTP 3',8-cyclase (EC 4.1.99.22). Genes: A1O1_04211 (W9Z9B4)
  GTP + AH2 + S-adenosyl-L-methionine = (8S)-3',8-cyclo-7,8-dihydroguanosine 5'-triphosphate + 5'-deoxyadenosine + L-methionine + A + H(+) [RHEA:49576]
Member: cyclic pyranopterin monophosphate synthase (EC 4.6.1.17). Genes: A1O1_04212 (W9YN46)
  (8S)-3',8-cyclo-7,8-dihydroguanosine 5'-triphosphate = cyclic pyranopterin phosphate + diphosphate [RHEA:49580]

Pathway: molybdopterin biosynthesis (cofactor biosynthesis) in Capronia coronata CBS 617.96.
